Organism: Oryza sativa Japonica Group
Source: MapMan bin assignment (MapMan store resource 541)

Genes assigned to this bin (4):
- LOC4325993 (endonuclease 2)
- LOC4325994 (endonuclease 2)
- LOC4337238 (endonuclease 2)
- LOC9269929 (endonuclease 1)

MapMan bin: Chromatin organisation > DNA homeostasis > DNA endonuclease (ENDO)
Identifier: 12.6.2
Parent bin: Chromatin organisation > DNA homeostasis
